Pyridoxine 5'-phosphate biosynthesis in Alterirhizorhabdus solaris

Class: Cofactor biosynthesis. Proteins placed by automatic annotation (unreviewed entries).

Sub-pathway: pyridoxine 5'-phosphate from D-erythrose 4-phosphate
Step 4 of 5: 4-hydroxythreonine-4-phosphate dehydrogenase (EC 1.1.1.262). Genes: pdxA (FOY91_13365, A0A558R0E9)
  4-(phosphooxy)-L-threonine + NAD(+) = 3-amino-2-oxopropyl phosphate + CO2 + NADH [RHEA:32275]
Step 5 of 5: pyridoxine 5'-phosphate synthase (EC 2.6.99.2). Genes: pdxJ (FOY91_21185, A0A558QR92)
  3-amino-2-oxopropyl phosphate + 1-deoxy-D-xylulose 5-phosphate = pyridoxine 5'-phosphate + phosphate + 2 H2O + H(+) [RHEA:15265]
